One subsystem of AGORA2 Acinetobacter junii CIP 64 5, a genome-scale metabolic model of Acinetobacter junii CIP 64 5, version 2.01: 15 reactions and 27 genes.

- 5-hydroxy-L-tryptophan + H+ -> CO2 + Serotonin in the cytosol. 5-Hydroxy-L-Tryptophan Decarboxy-Lyase (EC 4.1.1.28), encoded by F948_RS14455 or WP_004965157.1.
- 5-hydroxykynurenine + H+ -> 5-Hydroxykynurenamine + CO2 in the cytosol. 5-Hydroxykynurenamine Decarboxy-Lyase (EC 4.1.1.28), encoded by WP_004965157.1 or F948_RS14455.
- 2 Acetyl-CoA <-> Acetoacetyl-CoA + CoA in the cytosol. Acetyl Coenzyme A C-Acetyltransferase (EC 2.3.1.9), encoded by (F948_RS00640 or F948_RS08580 or F948_RS11365 or F948_RS11420) or (F948_RS00640 or WP_004908831.1 or F948_RS08580 or F948_RS11365 or F948_RS11420 or F948_RS07005).
- chorismate + L-glutamine -> anthranilate + L-glutamate + H+ + Pyruvate in the cytosol. anthranilate synthase (EC 4.1.3.27), encoded by 1217664.3.1863_2.peg or 1217664.3.92_1.peg.
- anthranilate + 5-Phospho-alpha-D-ribose 1-diphosphate -> Diphosphate + N-(5-Phospho-D-ribosyl)anthranilate in the cytosol. anthranilate phosphoribosyltransferase (EC 2.4.2.18), encoded by 1217664.3.1866_5.peg.
- N-(5-Phospho-D-ribosyl)anthranilate <-> 1-(2-Carboxyphenylamino)-1-deoxy-D-ribulose 5-phosphate in the cytosol. phosphoribosylanthranilate isomerase (EC 5.3.1.24), encoded by 1217664.3.2328_6.peg.
- 1-(2-Carboxyphenylamino)-1-deoxy-D-ribulose 5-phosphate + H+ -> C-(3-Indolyl)-glycerol 3-phosphate + CO2 + H2O in the cytosol. indole-3-glycerol-phosphate synthase (EC 4.1.1.48), encoded by 1217664.3.1867_9.peg.
- C-(3-Indolyl)-glycerol 3-phosphate + L-serine -> Glyceraldehyde 3-phosphate + H2O + L-tryptophan in the cytosol. tryptophan synthase (indoleglycerol phosphate) (EC 4.2.1.20), encoded by 1217664.3.2320_10.peg or 1217664.3.2327_11.peg.
- C-(3-Indolyl)-glycerol 3-phosphate <-> Glyceraldehyde 3-phosphate + Indole in the cytosol. (1S,2R)-1-C-(indol-3-yl)glycerol 3-phosphate (EC 4.2.1.20), encoded by (F948_RS11550 and F948_RS11515) or F948_RS03355.
- Indole + L-serine -> H2O + L-tryptophan in the cytosol. tryptophan synthase (indole) (EC 4.2.1.122, 4.2.1.20), encoded by (F948_RS11515 and F948_RS11550) or F948_RS03355.
- H+ + L-tryptophan -> CO2 + Tryptamine in the cytosol. L-Tryptophan Decarboxy-Lyase (EC 4.1.1.28), encoded by F948_RS14455 or WP_004965157.1.
- chorismate + Ammonium -> anthranilate + H2O + H+ + Pyruvate in the cytosol. anthranilate synthase 2 (EC 4.1.3.27), encoded by (F948_RS00485 and F948_RS09330) or (WP_004966981.1 or F948_RS15365).
- 5-(beta-Formylethyl)-4,6-dihydroxypicolinate + H2O + NADP+ <-> 5-(beta-Carboxyethyl)-4,6-dihydroxypicolinate + 2 H+ + NADPH in the cytosol. 5-(2-Formylethyl)-4,6-dihydroxypicolinate: NADP+ Oxidoreductase, encoded by F948_RS01295 or asd.
- 5-(beta-Formylethyl)-4,6-dihydroxypicolinate + H2O + NAD+ <-> 5-(beta-Carboxyethyl)-4,6-dihydroxypicolinate + 2 H+ + NADH in the cytosol. 5-(2-Formylethyl)-4,6-dihydroxypicolinate: NAD+ Oxidoreductase, encoded by asd or F948_RS01295.
- 2 3-hydroxyanthranilate + 4 O2 -> Cinnavalininate + 2 Hydrogen peroxide + 4 H+ + 2 superoxide in the cytosol. Catalase (EC 1.11.1.6), encoded by F948_RS08245 or WP_004958775.1 or F948_RS01185.

Subsystem: Tryptophan metabolism